Organism: Larkinella punicea. Proteins placed by automatic annotation (unreviewed entries).

Sub-pathway: menaquinol from 1,4-dihydroxy-2-naphthoate
Step 1 of 2: 1,4-dihydroxy-2-naphthoate polyprenyltransferase (EC 2.5.1.74). Genes: menA (DUE52_29235, A0A368JFQ3)
  an all-trans-polyprenyl diphosphate + 1,4-dihydroxy-2-naphthoate + H(+) = a 2-demethylmenaquinol + CO2 + diphosphate [RHEA:26478]
Step 2 of 2: demethylmenaquinone methyltransferase (EC 2.1.1.163). Genes: menG (DUE52_21815, A0A368JIS8)
  a 2-demethylmenaquinol + S-adenosyl-L-methionine = a menaquinol + S-adenosyl-L-homocysteine + H(+) [RHEA:42640]

Not placed at a step:
Member: 2-succinyl-5-enolpyruvyl-6-hydroxy-3-cyclohexene-1-carboxylic-acid synthase (EC 2.2.1.9). Genes: menD (DUE52_13845, A0A368JPP3)
  isochorismate + 2-oxoglutarate + H(+) = 5-enolpyruvoyl-6-hydroxy-2-succinyl-cyclohex-3-ene-1-carboxylate + CO2 [RHEA:25593]
Member: 1,4-dihydroxy-2-naphthoyl-CoA synthase (EC 4.1.3.36). Genes: menB (DUE52_27540, A0A368JHY4)
  2-succinylbenzoyl-CoA + H(+) = 1,4-dihydroxy-2-naphthoyl-CoA + H2O [RHEA:26562]

Pathway: menaquinone biosynthesis (quinol/quinone metabolism) in Larkinella punicea.
